Tricarboxylic acid cycle in Botrimarina hoheduenensis

Class: Carbohydrate metabolism. Proteins placed by automatic annotation (unreviewed entries).

Sub-pathway: isocitrate from oxaloacetate
Step 1 of 2: citrate synthase (unknown stereospecificity) (EC 2.3.3.16); citrate (Si)-synthase (EC 2.3.3.1). Genes: prpC2 (Pla111_34320, A0A5C5VNK3), gltA2 (Pla111_27770, A0A5C5VY55)
  oxaloacetate + acetyl-CoA + H2O = citrate + CoA + H(+) [RHEA:16845]
Step 2 of 2: aconitate hydratase (EC 4.2.1.3); 2-methylisocitrate dehydratase (EC 4.2.1.99). Genes: acn (Pla111_32370, A0A5C5VT70)
  citrate = D-threo-isocitrate [RHEA:10336]
  (2S,3R)-3-hydroxybutane-1,2,3-tricarboxylate = 2-methyl-cis-aconitate + H2O [RHEA:17941]

Sub-pathway: succinate from succinyl-CoA (ligase route)
Step 1 of 1: succinate--CoA ligase (ADP-forming) (EC 6.2.1.5); succinate--CoA ligase (GDP-forming) (EC 6.2.1.4). Genes: sucC (Pla111_34280, A0A5C5VNG4), sucD (Pla111_34290, A0A5C5VQE8)
  succinate + ATP + CoA = succinyl-CoA + ADP + phosphate [RHEA:17661]
  GTP + succinate + CoA = succinyl-CoA + GDP + phosphate [RHEA:22120]
